Pyruvate Decarboxylation to Acetyl-CoA (SMP0310264, PW315921)

Organism: Acinetobacter junii SH205
Category: Metabolite Pathway / Metabolic
Propagated by homology from SMP0002095

Description:
The multi-enzyme complex catalyze three reactions that constitute a cycle, which is an essential source of acetyl-CoA. Pyruvate dehydrogenase E1 and dihydrolipoyllysine-residue acetyltransferase catalyzes pyruvic acid to acetyl-CoA and CO2. Acetyl-CoA is required for the TCA cycle. Lipoamide dehydrogenase reduces NAD+ to NADH.

Compounds and other labels in the diagram:
a [pyruvate dehydrogenase E2 protein] N6-dihydrolipoyl-L-lysine; a [pyruvate dehydrogenase E2 protein] N6-lipoyl-L-lysine; a [pyruvate dehydrogenase E2 protein] N6-S-acetyldihydrolipoyl-L-lysine; Acetyl-CoA; Carbon dioxide; Coenzyme A; Hydrogen Ion; NAD; NADH; Pyruvic acid

Reactions among these elements:
1. Pyruvic acid + a [pyruvate dehydrogenase E2 protein] N6-lipoyl-L-lysine + Hydrogen Ion => a [pyruvate dehydrogenase E2 protein] N6-S-acetyldihydrolipoyl-L-lysine + Carbon dioxide; catalysed by pyruvate dehydrogenase
2. a [pyruvate dehydrogenase E2 protein] N6-S-acetyldihydrolipoyl-L-lysine + Coenzyme A => a [pyruvate dehydrogenase E2 protein] N6-dihydrolipoyl-L-lysine + Acetyl-CoA; catalysed by  AceF
3. NAD + Coenzyme A + Pyruvic acid => Acetyl-CoA + Carbon dioxide + NADH